L-kynurenine degradation in Sphingomonas glacialis

Class: Amino-acid degradation. Proteins placed by automatic annotation (unreviewed entries).

Sub-pathway: L-alanine and anthranilate from L-kynurenine
Step 1 of 1: kynureninase (EC 3.7.1.3). Genes: kynU (EAH76_09985, A0A502FZH7)
  3-hydroxy-L-kynurenine + H2O = 3-hydroxyanthranilate + L-alanine + H(+) [RHEA:25143]
  L-kynurenine + H2O = anthranilate + L-alanine + H(+) [RHEA:16813]
